# Oxidative phosphorylation - Labrus mixtus (cuckoo wrasse)
KEGG pathway lmix00190
Organism: Labrus mixtus (cuckoo wrasse) (Eukaryotes > Animals > Fishes > other Teleostei)
Projected from a reference pathway through KEGG orthologs, so not all of it need apply to this organism.
Class: Metabolism > Energy metabolism

Reactions:
- Succinate + Quinone => Fumarate + Hydroquinone. Quinone + Succinate <=> Hydroquinone + Fumarate (R02164, EC 1.3.5.1). Catalysed by succinate dehydrogenase (ubiquinone) flavoprotein subunit: sdha (132984323); succinate dehydrogenase (ubiquinone) iron-sulfur subunit: sdhb (132977888), 132989738; succinate dehydrogenase (ubiquinone) cytochrome b560 subunit: sdhc (132979503); succinate dehydrogenase (ubiquinone) membrane anchor subunit: 132980115.
- Ubiquinone + NADH + H+ => Ubiquinol + NAD+. Ubiquinone + NADH + H+ + 4 H+ <=> Ubiquinol + NAD+ + 4 H+ (R11945, EC 7.1.1.2). Catalysed by NADH-ubiquinone oxidoreductase chain 1: 132960641; NADH-ubiquinone oxidoreductase chain 4: 132960636; NADH dehydrogenase (ubiquinone) Fe-S protein 1: 132959480, 132987446; NADH dehydrogenase (ubiquinone) Fe-S protein 2: ndufs2 (132958385); NADH dehydrogenase (ubiquinone) Fe-S protein 3: 132956554, 132964700, 132965592, 132967219, 132967821, ndufs3 (132987181); NADH dehydrogenase (ubiquinone) Fe-S protein 7: ndufs7 (132966980); NADH dehydrogenase (ubiquinone) Fe-S protein 8: ndufs8b (132981900), ndufs8a (132986807); NADH dehydrogenase (ubiquinone) flavoprotein 1: 132983872, ndufv1 (132990827); NADH dehydrogenase (ubiquinone) flavoprotein 2: ndufv2 (132979414).
- Ubiquinone + Succinate <=> Ubiquinol + Fumarate (R13223, EC 1.3.5.1). Catalysed by succinate dehydrogenase (ubiquinone) flavoprotein subunit: sdha; succinate dehydrogenase (ubiquinone) iron-sulfur subunit: sdhb, 132989738.

Other genes on the map:
- 132973267: cytochrome b-c1 complex subunit Rieske, mitochondrial-like [K00411; EC 7.1.1.8]
- uqcrfs1 (132977985): cytochrome b-c1 complex subunit Rieske, mitochondrial [K00411; EC 7.1.1.8]
- cyc1 (132977289): ubiquinol-cytochrome c reductase cytochrome c1 subunit [K00413]
- uqcrc1 (132977636): ubiquinol-cytochrome c reductase core subunit 1 [K00414]
- uqcrh (132960515): cytochrome b-c1 complex subunit 6, mitochondrial isoform X1 [K00416]
- uqcrq (132981790): ubiquinol-cytochrome c reductase subunit 8 [K00418]
- uqcr10 (132991945): ubiquinol-cytochrome c reductase subunit 9 [K00419]
- ppa1a (132955806): (RefSeq) inorganic pyrophosphatase 2, mitochondrial [K01507; EC 3.6.1.1]
- ppa1b (132975364): (RefSeq) inorganic pyrophosphatase [K01507; EC 3.6.1.1]
- ppa2 (132990256): (RefSeq) inorganic pyrophosphatase 2, mitochondrial [K01507; EC 3.6.1.1]
- atp5pb (132989916): F-type H+-transporting ATPase subunit b [K02127]
- atp5mc1 (132953906): F-type H+-transporting ATPase subunit c [K02128]
- 132973078: F-type H+-transporting ATPase subunit c [K02128]
- atp5mc3a (132987425): F-type H+-transporting ATPase subunit c [K02128]
- atp5mf (132954313): F-type H+-transporting ATPase subunit f [K02130]
- atp5pf (132959700): F-type H+-transporting ATPase subunit 6 [K02131]
- 132974568: F-type H+-transporting ATPase subunit alpha [K02132]
- atp5f1a (132992349): F-type H+-transporting ATPase subunit alpha [K02132]
- atp5f1b (132959750): (RefSeq) ATP synthase subunit beta, mitochondrial [K02133; EC 7.1.2.2]
- atp5f1d (132962509): F-type H+-transporting ATPase subunit delta [K02134]
- atp5f1e (132989200): F-type H+-transporting ATPase subunit epsilon [K02135]
- atp5f1c (132956822): F-type H+-transporting ATPase subunit gamma [K02136]
- atp5po (132981777): F-type H+-transporting ATPase subunit O [K02137]
- atp5pd (132985306): F-type H+-transporting ATPase subunit d [K02138]
- 132979300: ATP synthase subunit g, mitochondrial-like [K02140]
- atp6v1h (132979314): V-type H+-transporting ATPase subunit H [K02144]
- 132987832: V-type proton ATPase catalytic subunit A-like [K02145; EC 7.1.2.2]
- atp6v1ab (132994468): (RefSeq) V-type proton ATPase catalytic subunit A [K02145; EC 7.1.2.2]
- 132987936: V-type proton ATPase subunit d 1 [K02146]
- atp6v1b2a (132975745): (RefSeq) V-type proton ATPase subunit B, kidney isoform [K02147]
- atp6v1b2b (132992219): (RefSeq) V-type proton ATPase subunit B, brain isoform isoform X1 [K02147]
- atp6v1c1b (132990734): V-type H+-transporting ATPase subunit C [K02148]
- atp6v1c2 (132993395): V-type H+-transporting ATPase subunit C [K02148]
- atp6v1d (132984839): V-type H+-transporting ATPase subunit D [K02149]
- atp6v1e1b (132956092): V-type H+-transporting ATPase subunit E [K02150]
- atp6v1e1a (132973292): V-type H+-transporting ATPase subunit E [K02150]
- atp6v1f (132956720): V-type H+-transporting ATPase subunit F [K02151]
- atp6v1g1 (132992050): V-type H+-transporting ATPase subunit G [K02152]
- atp6v0e1 (132982481): V-type H+-transporting ATPase subunit e [K02153]
- atp6v0e2 (132983137): V-type H+-transporting ATPase subunit e [K02153]
- atp6v0a1a (132954744): (RefSeq) V-type proton ATPase 116 kDa subunit a isoform X1 [K02154]
- atp6v0a1b (132955233): (RefSeq) V-type proton ATPase 116 kDa subunit a isoform X1 [K02154]
- atp6v0a2b (132974911): (RefSeq) V-type proton ATPase 116 kDa subunit a [K02154]
- tcirg1b (132981851): (RefSeq) T cell immune regulator 1, ATPase H+ transporting V0 subunit a3b [K02154]
- atp6v0a2a (132992200): (RefSeq) V-type proton ATPase 116 kDa subunit a 2 isoform X1 [K02154]
- atp6v0cb (132955474): V-type H+-transporting ATPase 16kDa proteolipid subunit [K02155]
- atp6v0ca (132995709): V-type H+-transporting ATPase 16kDa proteolipid subunit [K02155]
- cox10 (132955120): protoheme IX farnesyltransferase, mitochondrial [K02257; EC 2.5.1.141]
- cox11 (132955660): cytochrome c oxidase assembly protein subunit 11 [K02258]
- cox15 (132975283): cytochrome c oxidase assembly protein COX15 homolog [K02259; EC 1.17.99.9]
- 132977158: cytochrome c oxidase subunit 6c [K02268]
- 132985486: cytochrome c oxidase subunit 7A2, mitochondrial-like [K02270]
- 132988857: cytochrome c oxidase subunit 7b [K02271]
- 132972308: cytochrome c oxidase subunit 8 [K02273]
- si:dkey-85n7.8 (132985485): cytochrome c oxidase subunit 8 [K02273]
- 132993331: cytochrome c oxidase subunit 8 [K02273]
- atp6v0b (132979298): V-type H+-transporting ATPase 21kDa proteolipid subunit [K03661]
- atp6ap1b (132990058): V-type H+-transporting ATPase S1 subunit [K03662]
- atp6ap1a (132990189): V-type H+-transporting ATPase S1 subunit [K03662]
- ndufs4 (132974468): NADH dehydrogenase (ubiquinone) Fe-S protein 4 [K03937]
- ndufs5 (132990644): NADH dehydrogenase (ubiquinone) Fe-S protein 5 [K03938]
- ndufs6 (132991156): NADH dehydrogenase (ubiquinone) Fe-S protein 6 [K03939]
- ndufa1 (132982164): NADH dehydrogenase (ubiquinone) 1 alpha subcomplex subunit 1 [K03945]
- ndufa2 (132988401): NADH dehydrogenase (ubiquinone) 1 alpha subcomplex subunit 2 [K03946]
- ndufa3 (132983893): NADH dehydrogenase (ubiquinone) 1 alpha subcomplex subunit 3 [K03947]
- coxfa4a (132953901): NADH dehydrogenase (ubiquinone) 1 alpha subcomplex subunit 4 [K03948]
- coxfa4b (132954971): NADH dehydrogenase (ubiquinone) 1 alpha subcomplex subunit 4 [K03948]
- 132977330: NADH dehydrogenase (ubiquinone) 1 alpha subcomplex subunit 4 [K03948]
- ndufa4l2a (132990013): NADH dehydrogenase (ubiquinone) 1 alpha subcomplex subunit 4 [K03948]
- ndufa5 (132956320): NADH dehydrogenase (ubiquinone) 1 alpha subcomplex subunit 5 [K03949]
- ndufa6 (132954618): NADH dehydrogenase (ubiquinone) 1 alpha subcomplex subunit 6 [K03950]
- ndufa7 (132966448): NADH dehydrogenase (ubiquinone) 1 alpha subcomplex subunit 7 [K03951]
- ndufa8 (132992024): NADH dehydrogenase (ubiquinone) 1 alpha subcomplex subunit 8 [K03952]
- ndufa9a (132973330): NADH dehydrogenase (ubiquinone) 1 alpha subcomplex subunit 9 [K03953]
- ndufa10 (132967181): NADH dehydrogenase (ubiquinone) 1 alpha subcomplex subunit 10 [K03954]
- ndufab1b (132954277): NADH dehydrogenase (ubiquinone) 1 alpha/beta subcomplex 1, acyl-carrier protein [K03955]
- ndufa11 (132958586): NADH dehydrogenase (ubiquinone) 1 alpha subcomplex subunit 11 [K03956]
- ndufb2 (132956112): NADH dehydrogenase (ubiquinone) 1 beta subcomplex subunit 2 [K03958]
- ndufb3 (132978779): NADH dehydrogenase (ubiquinone) 1 beta subcomplex subunit 3 [K03959]
- ndufb4 (132994211): NADH dehydrogenase (ubiquinone) 1 beta subcomplex subunit 4 [K03960]
- ndufb5 (132964272): NADH dehydrogenase (ubiquinone) 1 beta subcomplex subunit 5 [K03961]
- ndufb6 (132990308): NADH dehydrogenase (ubiquinone) 1 beta subcomplex subunit 6 [K03962]
- ndufb7 (132986848): NADH dehydrogenase (ubiquinone) 1 beta subcomplex subunit 7 [K03963]
- ndufb8 (132955072): NADH dehydrogenase (ubiquinone) 1 beta subcomplex subunit 8 [K03964]
- ndufb9 (132991407): NADH dehydrogenase (ubiquinone) 1 beta subcomplex subunit 9 [K03965]
- ndufb10 (132995468): NADH dehydrogenase (ubiquinone) 1 beta subcomplex subunit 10 [K03966]
- ndufc1 (132982503): NADH dehydrogenase (ubiquinone) 1 subunit C1 [K03967]
- ndufc2 (132980736): NADH dehydrogenase (ubiquinone) 1 subunit C2 [K03968]
- 132975630: cytochrome c [K08738]
- 132987440: cytochrome c-b [K08738]
- ndufb11 (132989906): NADH dehydrogenase (ubiquinone) 1 beta subcomplex subunit 11 [K11351]
- ndufa12 (132956622): NADH dehydrogenase (ubiquinone) 1 alpha subcomplex subunit 12 [K11352]
- ndufa13 (132979044): NADH dehydrogenase (ubiquinone) 1 alpha subcomplex subunit 13 [K11353]
- lhpp (132954921): (RefSeq) phospholysine phosphohistidine inorganic pyrophosphate phosphatase [K11725; EC 3.6.1.1, 3.1.3.-]

Modules complete in this genome:
- NADH dehydrogenase (ubiquinone) Fe-S protein/flavoprotein complex, mitochondria (M00143)
- NADH dehydrogenase (ubiquinone) 1 alpha subcomplex (M00146)
- Succinate dehydrogenase (ubiquinone) (M00148)
- Cytochrome bc1 complex respiratory unit (M00151)
- V-type ATPase, eukaryotes (M00160)
